# Haemophilus influenzae CHBN-III-7

Carbohydrate-active enzymes of this genome, by CAZy family (locus or protein name [GenBank protein]).
Taxonomy ID: 727
Lineage: cellular organisms; Bacteria; Pseudomonadati; Pseudomonadota; Gammaproteobacteria; Pasteurellales; Pasteurellaceae; Haemophilus
Glycoside Hydrolases (GH) in 14 proteins; GlycosylTransferases (GT) in 27 proteins; Carbohydrate Esterases (CE) in 2 proteins; Carbohydrate-Binding Modules (CBM) in 4 proteins

GH3 (2): CHBNIII7_00330 (NagZ) [BBF06150.1]; CHBNIII7_10180 [BBF07135.1]
GH19 (1): CHBNIII7_15250 [BBF07642.1]
GH23 (3): CHBNIII7_01560 (SlT) [BBF06273.1]; CHBNIII7_02320 (MltC) [BBF06349.1]; CHBNIII7_07930 (MltF) [BBF06910.1]
GH24 (2): CHBNIII7_12310 [BBF07348.1]; CHBNIII7_09660 [BBF07083.1]
GH77 (1): CHBNIII7_13100 (MalQ) [BBF07427.1]
GH102 (1): CHBNIII7_09090 (MltA) [BBF07026.1]
GH108 (1): CHBNIII7_04900 [BBF06607.1]
GHnc (1): CHBNIII7_05740 (MltG) [BBF06691.1]
GT2 (4): CHBNIII7_11200 [BBF07237.1]; CHBNIII7_03300 [BBF06447.1]; CHBNIII7_11190 [BBF07236.1]; CHBNIII7_15650 [BBF07682.1]
GT4 (2): CHBNIII7_11170 [BBF07234.1]; CHBNIII7_04380 (fragment) [BBF06555.1]
GT5 (1): CHBNIII7_13140 (GlgA) [BBF07431.1]
GT8 (1): CHBNIII7_07690 [BBF06886.1]
GT9 (3): CHBNIII7_07650 (OpsX) [BBF06882.1]; CHBNIII7_17540 (RfaF) [BBF07871.1]; CHBNIII7_04650 [BBF06582.1]
GT19 (1): CHBNIII7_17990 (LpxB) [BBF07916.1]
GT25 (4): CHBNIII7_04360 (Lex1) [BBF06553.1]; CHBNIII7_11180 [BBF07235.1]; CHBNIII7_04390 [BBF06556.1]; CHBNIII7_02390 [BBF06356.1]
GT28 (1): CHBNIII7_17250 (MurG) [BBF07842.1]
GT30 (1): CHBNIII7_03310 (WaaA) [BBF06448.1]
GT35 (1): CHBNIII7_13150 (GlgP) [BBF07432.1]
GT42 (2): CHBNIII7_06790 [BBF06796.1]; CHBNIII7_01210 [BBF06238.1]
GT51 (3): CHBNIII7_01540 (MtgA) [BBF06271.1]; CHBNIII7_10940 (MrcB) [BBF07211.1]; CHBNIII7_05910 (MrcA) [BBF06708.1]
GT52 (1): CHBNIII7_11160 (LsT) [BBF07233.1]
GT119 (2): CHBNIII7_17260 (FtsW) [BBF07843.1]; CHBNIII7_10490 (MrdB) [BBF07166.1]
CE9 (1): CHBNIII7_08890 (NagA) [BBF07006.1]
CE11 (1): CHBNIII7_17190 (LpxC) [BBF07836.1]
CBM48+GH13 (2): CHBNIII7_13120 (GlgX) [BBF07429.1]; CHBNIII7_13110 (GlgB) [BBF07428.1]
CBM50 (1): CHBNIII7_02870 (LppB) [BBF06404.1]
CBM50+CBM50 (1): CHBNIII7_10020 (AmiB) [BBF07119.1]